Organism: Francisella tularensis subsp. novicida U112. Proteins placed by automatic annotation (unreviewed entries).

Member: lipid IVA 3-deoxy-D-manno-octulosonic acid transferase (EC 2.4.99.12). Genes: kdtA (FTN_1469, A0Q7X2)
  lipid IVA (E. coli) + CMP-3-deoxy-beta-D-manno-octulosonate = alpha-Kdo-(2->6)-lipid IVA (E. coli) + CMP + H(+) [RHEA:28066]

Pathway: LPS core biosynthesis (bacterial outer membrane biogenesis) in Francisella tularensis subsp. novicida U112.
